Organism: Bondarzewia mesenterica. Proteins placed by automatic annotation (unreviewed entries).

Member: 2-methoxy-6-polyprenyl-1,4-benzoquinol methylase (EC 2.1.1.201). Genes: COQ5 (EW146_g8726, A0A4S4LCH6)
  a 2-methoxy-6-(all-trans-polyprenyl)benzene-1,4-diol + S-adenosyl-L-methionine = a 5-methoxy-2-methyl-3-(all-trans-polyprenyl)benzene-1,4-diol + S-adenosyl-L-homocysteine + H(+) [RHEA:28286]
Member: 3-demethylubiquinol 3-O-methyltransferase (EC 2.1.1.64); polyprenyldihydroxybenzoate methyltransferase (EC 2.1.1.114). Genes: COQ3 (EW146_g3105, A0A4S4M4I4)
  a 3-demethylubiquinol + S-adenosyl-L-methionine = a ubiquinol + S-adenosyl-L-homocysteine + H(+) [RHEA:44380]
  a 3-demethylubiquinone + S-adenosyl-L-methionine = a ubiquinone + S-adenosyl-L-homocysteine [RHEA:81215]
  a 3,4-dihydroxy-5-(all-trans-polyprenyl)benzoate + S-adenosyl-L-methionine = a 4-hydroxy-3-methoxy-5-(all-trans-polyprenyl)benzoate + S-adenosyl-L-homocysteine + H(+) [RHEA:44452]
Member: 4-hydroxybenzoate polyprenyltransferase (EC 2.5.1.39). Genes: EW146_g1645 (A0A4S4M9E9), EW146_g7012 (A0A4V3XED1)
  an all-trans-polyprenyl diphosphate + 4-hydroxybenzoate = a 4-hydroxy-3-(all-trans-polyprenyl)benzoate + diphosphate [RHEA:44504]
Member: 3-demethoxyubiquinol 3-hydroxylase (EC 1.14.99.60). Genes: COQ7 (EW146_g5983, A0A4S4LQH1)
  a 5-methoxy-2-methyl-3-(all-trans-polyprenyl)benzene-1,4-diol + AH2 + O2 = a 3-demethylubiquinol + A + H2O [RHEA:50908]
Member: 4-hydroxy-3-methoxy-5-polyprenylbenzoate decarboxylase (EC 4.1.1.130). Genes: COQ4 (EW146_g7682, A0A4S4LKA5)
  a 4-hydroxy-3-methoxy-5-(all-trans-polyprenyl)benzoate + H(+) = a 2-methoxy-6-(all-trans-polyprenyl)phenol + CO2 [RHEA:81179]
Other members. Genes: EW146_g5127 (A0A4S4LSH4)

Pathway: ubiquinone biosynthesis (cofactor biosynthesis) in Bondarzewia mesenterica.
